Organism: Mucilaginibacter gilvus. Proteins placed by automatic annotation (unreviewed entries).

Member: ribonucleoside-diphosphate reductase (EC 1.17.4.1). Genes: EPL05_01685 (A0A3S3V740)
  a 2'-deoxyribonucleoside 5'-diphosphate + [thioredoxin]-disulfide + H2O = a ribonucleoside 5'-diphosphate + [thioredoxin]-dithiol [RHEA:23252]
Other members. Genes: EPL05_01690 (A0A3S3V3N1)

Pathway: DNA replication (genetic information processing) in Mucilaginibacter gilvus.
